Staphylococcus aureus USA300-SUR12
==================================

Carbohydrate-active enzymes of this genome, by CAZy family (locus or protein name [GenBank protein]).
Taxonomy ID: 1280
Lineage: cellular organisms; Bacteria; Bacillati; Bacillota; Bacilli; Caryophanales; Staphylococcaceae; Staphylococcus
Glycoside Hydrolases (GH) in 15 proteins; GlycosylTransferases (GT) in 22 proteins; Polysaccharide Lyases (PL) in 1 proteins; Carbohydrate Esterases (CE) in 2 proteins; Carbohydrate-Binding Modules (CBM) in 6 proteins

GH1 (2): AYM25_11895 [AQR17182.1]; AYM25_01380 [AQR15212.1]
GH13 (2): AYM25_08085 [AQR16493.1]; AYM25_02395 [AQR15407.1]
GH32 (1): AYM25_11010 [AQR17024.1]
GH73 (5): AYM25_09460 [AQR16761.1]; AYM25_12515 [AQR17303.1]; AYM25_14400 [AQR17667.1]; AYM25_05250 [AQR15944.1]; AYM25_03310 [AQR15566.1]
GH170 (1): AYM25_01005 [AQR15139.1]
GHnc (4): AYM25_11345 [AQR17083.1]; AYM25_10640 [AQR16952.1]; AYM25_13970 [AQR17585.1]; AYM25_07735 [AQR16427.1]
GT2 (5): AYM25_03810 [AQR15665.1]; AYM25_01340 [AQR15204.1]; AYM25_03470 [AQR15598.1]; AYM25_14510 [AQR17689.1]; AYM25_13940 [AQR17579.1]
GT4 (8): AYM25_14420 [AQR17671.1]; AYM25_00840 [AQR15107.1]; AYM25_07475 [AQR16377.1]; AYM25_00855 [AQR15110.1]; AYM25_02970 [AQR15501.1]; AYM25_02965 [AQR15500.1]; AYM25_00685 [AQR15078.1]; AYM25_05160 [AQR15926.1]
GT8 (1): AYM25_14415 [AQR17670.1]
GT26 (1): AYM25_03450 [AQR15594.1]
GT28 (2): AYM25_07255 [AQR16335.1]; AYM25_05050 [AQR15907.1]
GT51 (3): AYM25_09215 [AQR16713.1]; AYM25_10200 [AQR16866.1]; AYM25_07435 [AQR16369.1]
GT119 (2): AYM25_05565 [AQR16007.1]; AYM25_11280 [AQR17070.1]
PL8 (1): AYM25_11970 [AQR17195.1]
CE4 (1): AYM25_14520 [AQR17691.1]
CE9 (1): AYM25_03795 [AQR15662.1]
CBM50 (4): AYM25_04095 [AQR15719.1]; AYM25_07605 [AQR16402.1]; AYM25_06285 [AQR16146.1]; AYM25_00580 [AQR15057.1]
CBM50+CBM50 (1): AYM25_03600 [AQR15624.1]
CBM50+CBM50+CBM50 (1): AYM25_02340 [AQR15397.1]